Protein modification > phosphorylation > TKL protein kinase superfamily > protein kinase (LRR-XIV)
Oryza alta, MapMan bin assignment (PLAZA 5.0)

Identifier: 18.4.1.14
Parent bin: Protein modification > phosphorylation > TKL protein kinase superfamily

Genes assigned to this bin (5):
- GWHGAZTO026433
- GWHGAZTO041940
- GWHGAZTO076346
- GWHGAZTO076801
- GWHGAZTO089648
